MapMan bin: Protein biosynthesis > organelle machinery > plastidial ribosome > small ribosomal subunit proteome > component psRPS2
Species: Physcomitrium patens
Database: MapMan bin assignment (PLAZA 5.0)
Identifier: 17.7.2.2.2
Parent bin: Protein biosynthesis > organelle machinery > plastidial ribosome > small ribosomal subunit proteome

Genes assigned to this bin (1):
- Pp3c7_4970
